Inorganic Ion Transport and Metabolism in Mycobacterium bohemicum DSM 44277
Subsystem of EMBL GEMs Mycobacterium bohemicum DSM 44277, a genome-scale metabolic model of Mycobacterium bohemicum DSM 44277. It holds 23 reactions and 22 genes.
The model file names no subsystems; reactions are grouped by the subsystem or pathway that their identifiers have in BiGG, VMH, KEGG or MetaCyc, so a group may be only a fragment of its pathway.

- H+ [cytosol] + 2 Chloride [periplasm] -> 2 Chloride [cytosol] + H+ [periplasm]. Chloride transport out via proton antiport (2:1) (periplasm), encoded by WP_085179585.1.
- Reduced FMN + Isethionic acid + O2 -> FMN + Glycolaldehyde + H+ + H2O + Sulfite in the cytosol. FMNH2-dependent monooxygenase (EC 1.14.14.5), encoded by WP_085179325.1.
- Reduced FMN + Methanesulfonate + O2 -> Formaldehyde + FMN + H+ + H2O + Sulfite in the cytosol. FMNH2-dependent monooxygenase (methanesulfonate) (EC 1.14.14.5), encoded by WP_085179325.1.
- Ethanesulfonate + Reduced FMN + O2 -> Acetaldehyde + FMN + H+ + H2O + Sulfite in the cytosol. FMNH2-dependent monooxygenase (ethanesulfonate), encoded by WP_085179325.1.
- Butanesulfonate + Reduced FMN + O2 -> Butanal + FMN + H+ + H2O + Sulfite in the cytosol. FMNH2-dependent monooxygenase (butanesulfonate) (EC 1.14.14.5), encoded by WP_085179325.1.
- Reduced FMN + O2 + Sulfoacetate -> FMN + Glyoxylate + H+ + H2O + Sulfite in the cytosol. FMNH2-dependent monooxygenase (sulfoacetate), encoded by WP_085179325.1.
- ATP [cytosol] + H2O [cytosol] + Fe2+ [periplasm] -> ADP [cytosol] + Fe2+ [cytosol] + H+ [cytosol] + Phosphate [cytosol]. Iron (II) transport via ABC system (periplasm), encoded by WP_066911730.1.
- Fe2+ [periplasm] + H+ [periplasm] -> Fe2+ [cytosol] + H+ [cytosol]. Iron (II) transport in via proton symport (periplasm), encoded by WP_085183492.1.
- ATP [cytosol] + H2O [cytosol] + Fe-enterobactin [periplasm] -> ADP [cytosol] + Fe-enterobactin [cytosol] + H+ [cytosol] + Phosphate [cytosol]. Fe-enterobactin transport via ABC system (periplasm) (EC 3.6.3.34), no gene assigned.
- Flavin adenine dinucleotide reduced + 2 Fe-enterobactin -> 2 Enterochelin + Flavin adenine dinucleotide oxidized + 2 Fe2+ + 2 H+ in the cytosol. Fe-enterobactin reduction (Fe(III)-unloading), no gene assigned.
- Enterochelin [periplasm] + H+ [periplasm] -> H+ [cytosol] + Enterochelin [extracellular space]. Enterochelin transport (secretion periplasm), encoded by WP_085183495.1.
- 4 Fe2+ + 4 H+ + O2 -> 4 Fe3+ + 2 H2O in the periplasm. Ferroxidase (EC 1.16.3.1), encoded by WP_090349827.1.
- ATP [cytosol] + H2O [cytosol] + Magnesium [periplasm] -> ADP [cytosol] + H+ [cytosol] + Magnesium [cytosol] + Phosphate [cytosol]. Magnesium (Mg+2) ABC transporter (ubtake, periplasm) (EC 3.6.3.2), encoded by WP_085178964.1 or WP_085182374.1 or WP_090350317.1.
- Sodium [cytosol] + H+ [periplasm] -> H+ [cytosol] + Sodium [periplasm]. Sodium transport out via proton antiport (cytoplasm to periplasm), encoded by WP_085181247.1 or WP_085182773.1.
- Ammonium [periplasm] <-> Ammonium [cytosol]. Ammonia reversible transport (periplasm), encoded by WP_085180046.1 (can also be spontaneous).
- H+ [periplasm] + Nitrite [periplasm] <-> H+ [cytosol] + Nitrite [cytosol]. Nitrite transport in via proton symport, reversible (periplasm), encoded by WP_085179720.1 or WP_085181004.1.
- Nitric oxide [periplasm] <-> Nitric oxide [cytosol]. NO transport (diffusion), spontaneous (no gene).
- O2 [periplasm] <-> O2 [cytosol]. O2 transport via diffusion (periplasm), spontaneous (no gene).
- ATP [cytosol] + H2O [cytosol] + Phosphate [periplasm] -> ADP [cytosol] + H+ [cytosol] + 2 Phosphate [cytosol]. Phosphate transport via ABC system (uptake, periplasm) (EC 3.6.3.27), encoded by WP_085182080.1 and WP_085182164.1 and WP_085183496.1 and WP_085183497.1.
- H+ [periplasm] + Potassium [periplasm] -> H+ [cytosol] + Potassium [cytosol]. Potassium transport in via proton symport (periplasm), encoded by WP_085181577.1 or WP_085183152.1 or WP_090350423.1.
- Potassium [cytosol] + H+ [periplasm] -> H+ [cytosol] + Potassium [periplasm]. Potassium transport out via proton antiport (periplasm), encoded by WP_085182006.1.
- Nickel [cytosol] + H+ [periplasm] -> H+ [cytosol] + Nickel [periplasm]. Nickle (Ni+2) transport out via proton antiport (periplasm), no gene assigned.
- ATP [cytosol] + H2O [cytosol] + Nickel [periplasm] -> ADP [cytosol] + H+ [cytosol] + Nickel [cytosol] + Phosphate [cytosol]. Nickel transport via ABC system (uptake, periplasm) (EC 3.6.3.24), encoded by WP_090350317.1.